MapMan bin: Coenzyme metabolism > molybdenum cofactor biosynthesis > modification > molybdopterin sulfurase (ABA3)
Species: Ananas comosus
Database: MapMan bin assignment (PLAZA 5.0)
Identifier: 7.1.4.1
Parent bin: Coenzyme metabolism > molybdenum cofactor biosynthesis > modification

Genes assigned to this bin (1):
- Aco008369
